Pyridoxal 5'-phosphate salvage in Pseudomonas moorei

Class: Cofactor metabolism. Proteins placed by automatic annotation (unreviewed entries).

Sub-pathway: pyridoxal 5'-phosphate from pyridoxal
Step 1 of 1: pyridoxal kinase (EC 2.7.1.35). Genes: pdxY (SAMN04490195_5463, A0A1H1IIL6)
  pyridoxal + ATP = pyridoxal 5'-phosphate + ADP + H(+) [RHEA:10224]

Sub-pathway: pyridoxal 5'-phosphate from pyridoxine 5'-phosphate
Step 1 of 1: pyridoxal 5'-phosphate synthase (EC 1.4.3.5). Genes: pdxH (SAMN04490195_0648, A0A1H0YHL0)
  pyridoxine 5'-phosphate + O2 = pyridoxal 5'-phosphate + H2O2 [RHEA:15149]
  pyridoxamine 5'-phosphate + O2 + H2O = pyridoxal 5'-phosphate + H2O2 + NH4(+) [RHEA:15817]
